Pathway: Arginine biosynthesis - Pseudomonas alloputida
KEGG pathway pald00220
Organism: Pseudomonas alloputida (Prokaryotes > Bacteria > other Gammaproteobacteria > Pseudomonas)
The steps and any description are KEGG's general ones. This genome's genes are matched to them by orthology.
Class: Metabolism > Amino acid metabolism

Ornithine biosynthesis, glutamate => ornithine (module M00028, complete in this genome):
1. L-Glutamate => N-Acetyl-L-glutamate. Acetyl-CoA + L-Glutamate <=> CoA + N-Acetyl-L-glutamate (R00259, EC 2.3.1.1). Catalysed by glutamate N-acetyltransferase / amino-acid N-acetyltransferase: argJ (LU682_024655); amino-acid N-acetyltransferase: argA (LU682_028170).
2. N-Acetyl-L-glutamate => N-Acetyl-L-glutamate 5-phosphate. ATP + N-Acetyl-L-glutamate <=> ADP + N-Acetyl-L-glutamate 5-phosphate (R02649, EC 2.7.2.8). Catalysed by acetylglutamate kinase: argB (LU682_029040).
3. N-Acetyl-L-glutamate 5-phosphate => N-Acetyl-L-glutamate 5-semialdehyde. N-Acetyl-L-glutamate 5-semialdehyde + Orthophosphate + NADP+ <=> N-Acetyl-L-glutamate 5-phosphate + NADPH + H+ (R03443, EC 1.2.1.38). Catalysed by N-acetyl-gamma-glutamyl-phosphate reductase: argC (LU682_002170), argC (LU682_011830).
4. N-Acetyl-L-glutamate 5-semialdehyde => N-Acetylornithine. N-Acetylornithine + 2-Oxoglutarate <=> N-Acetyl-L-glutamate 5-semialdehyde + L-Glutamate (R02283, EC 2.6.1.11). Catalysed by acetylornithine/N-succinyldiaminopimelate aminotransferase: LU682_001800.
5. N-Acetylornithine => L-Ornithine. N-Acetylornithine + H2O <=> Acetate + L-Ornithine (R00669, EC 3.5.1.16). Catalysed by acetylornithine deacetylase: argE (LU682_028175), argE (LU682_012150). Alternatively: N-Acetylornithine + L-Glutamate <=> L-Ornithine + N-Acetyl-L-glutamate (R02282, EC 2.3.1.35). Catalysed by glutamate N-acetyltransferase / amino-acid N-acetyltransferase: argJ.

Arginine biosynthesis, ornithine => arginine (module M00844, complete in this genome):
1. Carbamoyl phosphate + L-Ornithine => L-Citrulline. Carbamoyl phosphate + L-Ornithine <=> Orthophosphate + L-Citrulline (R01398, EC 2.1.3.3). Catalysed by ornithine carbamoyltransferase: LU682_005310, argF (LU682_005710).
2. L-Citrulline + L-Aspartate => N-(L-Arginino)succinate. ATP + L-Citrulline + L-Aspartate <=> AMP + Diphosphate + N-(L-Arginino)succinate (R01954, EC 6.3.4.5). Catalysed by argininosuccinate synthase: LU682_005755.
3. N-(L-Arginino)succinate => L-Arginine + Fumarate. N-(L-Arginino)succinate <=> Fumarate + L-Arginine (R01086, EC 4.3.2.1). Catalysed by argininosuccinate lyase: argH (LU682_000765).

Ornithine-ammonia cycle (module M00978, partly present):
1. Ammonia => L-Glutamine. ATP + L-Glutamate + Ammonia <=> ADP + Orthophosphate + L-Glutamine (R00253, EC 6.3.1.2). Catalysed by glutamine synthetase: glnA (LU682_027455), LU682_028155, LU682_028165, LU682_029085, LU682_007275, LU682_008010, glnT (LU682_013590), LU682_014790, LU682_020050.
2. L-Glutamine => Carbamoyl phosphate. 2 ATP + L-Glutamine + HCO3- + H2O <=> 2 ADP + Orthophosphate + L-Glutamate + Carbamoyl phosphate (R00575, EC 6.3.5.5). Catalysed by carbamoyl-phosphate synthase large subunit: carB (LU682_025755); carbamoyl-phosphate synthase small subunit: carA (LU682_025760).
3. Carbamoyl phosphate => L-Citrulline. Reaction R01398 (LU682_005310, argF), as in step 1 of module M00844.
4. L-Citrulline => N-(L-Arginino)succinate. Reaction R01954 (LU682_005755), as in step 2 of module M00844.
5. N-(L-Arginino)succinate => L-Arginine. Reaction R01086 (argH), as in step 3 of module M00844.
6. L-Arginine => CO2 + Ammonia. Reaction R13308. No gene is listed for this step.

Further reactions:
  N-Acetyl-L-citrulline => L-Citrulline. N-Acetyl-L-citrulline + H2O <=> Acetate + L-Citrulline (R09107, EC 3.5.1.16). Catalysed by acetylornithine deacetylase: argE.
  L-Glutamate <=> Ammonia. L-Glutamate + NAD+ + H2O <=> 2-Oxoglutarate + Ammonia + NADH + H+ (R00243, EC 1.4.1.2). Catalysed by glutamate dehydrogenase: LU682_020600.
  Ammonia <=> Carbamoyl phosphate. ATP + Ammonia + HCO3- <=> ADP + Carbamoyl phosphate + H2O (R00150, EC 2.7.2.2). Catalysed by carbamate kinase: arcC (LU682_005305).
  L-Glutamate <=> Ammonia. L-Glutamate + NADP+ + H2O <=> 2-Oxoglutarate + Ammonia + NADPH + H+ (R00248, EC 1.4.1.4). Catalysed by glutamate dehydrogenase (NADP+): gdhA (LU682_003650).
  L-Arginine <=> L-Citrulline. L-Arginine + H2O <=> L-Citrulline + Ammonia (R00552, EC 3.5.3.6). Catalysed by arginine deiminase: arcA (LU682_005315).
  L-Glutamine => Ammonia. L-Glutamine + H2O <=> L-Glutamate + Ammonia (R00256, EC 3.5.1.38, 6.3.5.5). Catalysed by carbamoyl-phosphate synthase large subunit: carB; carbamoyl-phosphate synthase small subunit: carA; glutamin-(asparagin-)ase: LU682_018685.
  Urea <=> Urea-1-carboxylate. ATP + Urea + HCO3- <=> ADP + Orthophosphate + Urea-1-carboxylate (R00774, EC 6.3.4.6). Catalysed by urea/guanidine carboxylase: LU682_016040.
  Urea => Ammonia + HCO3-. Urea + 2 H2O <=> HCO3- + 2 Ammonia (R13420, EC 3.5.1.5). Catalysed by urease subunit alpha: ureC (LU682_016405); urease subunit beta: LU682_016410; urease subunit gamma: LU682_016415.
  2-Oxoglutarate => L-Glutamate. L-Alanine + 2-Oxoglutarate <=> Pyruvate + L-Glutamate (R00258, EC 2.6.1.2). Catalysed by alanine-synthesizing transaminase: LU682_021505.

Compounds on the reference map, across all species:
CO2; Ammonia; L-Glutamate; 2-Oxoglutarate; L-Aspartate; L-Arginine; L-Glutamine; L-Ornithine; Urea; Fumarate; Carbamoyl phosphate; L-Citrulline; N-Acetylornithine; N-Acetyl-L-glutamate; Urea-1-carboxylate; N-Acetyl-L-glutamate 5-semialdehyde; N-(L-Arginino)succinate; N-Acetyl-L-glutamate 5-phosphate; N-Acetyl-L-citrulline; LysW-L-glutamate; LysW-L-glutamyl 5-phosphate; LysW-L-glutamate 5-semialdehyde; LysW-L-ornithine

Modules complete in this genome:
  Ornithine biosynthesis, glutamate => ornithine (M00028)
  Arginine biosynthesis, ornithine => arginine (M00844)

Related pathways:
  Citrate cycle (TCA cycle); Pyrimidine metabolism; Alanine, aspartate and glutamate metabolism; Arginine and proline metabolism; D-Amino acid metabolism; Nitrogen metabolism
